Organism: Fulvivirga imtechensis AK7. Proteins placed by automatic annotation (unreviewed entries).

Sub-pathway: D-glyceraldehyde 3-phosphate and acetaldehyde from 2-deoxy-alpha-D-ribose 1-phosphate
Step 2 of 2: deoxyribose-phosphate aldolase (EC 4.1.2.4). Genes: deoC (C900_02850, L8JQW9)
  2-deoxy-D-ribose 5-phosphate = D-glyceraldehyde 3-phosphate + acetaldehyde [RHEA:12821]

Pathway: 2-deoxy-D-ribose 1-phosphate degradation (carbohydrate degradation) in Fulvivirga imtechensis AK7.
